Organism: Chara braunii
Source: MapMan bin assignment (PLAZA 5.0)

Genes assigned to this bin (1):
- CBR_g31051

MapMan bin: Cell cycle organisation > mitosis and meiosis > sister chromatid separation > cohesin regulator complex > component SCC3
Identifier: 13.3.4.1.5
Parent bin: Cell cycle organisation > mitosis and meiosis > sister chromatid separation > cohesin regulator complex
